L-threonine degradation via oxydo-reductase pathway in Kaistella treverensis

Class: Amino-acid degradation. Proteins placed by automatic annotation (unreviewed entries).

Sub-pathway: glycine from L-threonine
Step 2 of 2: glycine C-acetyltransferase (EC 2.3.1.29). Genes: kbl (SAMN05421638_0779, A0A1I3KG41)
  glycine + acetyl-CoA = (2S)-2-amino-3-oxobutanoate + CoA [RHEA:20736]
